Organism: Anopheles merus. Proteins placed by automatic annotation (unreviewed entries).

Sub-pathway: L-glutamate 5-semialdehyde from L-glutamate
Step 2 of 2: glutamate-5-semialdehyde dehydrogenase (EC 1.2.1.41); glutamate 5-kinase (EC 2.7.2.11). Genes: AMEM010710 (A0A182V8L0)
  L-glutamate 5-semialdehyde + phosphate + NADP(+) = L-glutamyl 5-phosphate + NADPH + H(+) [RHEA:19541]
  L-glutamate + ATP = L-glutamyl 5-phosphate + ADP [RHEA:14877]

Sub-pathway: L-proline from L-glutamate 5-semialdehyde
Step 1 of 1: pyrroline-5-carboxylate reductase (EC 1.5.1.2). Genes: AMEM002636 (A0A182US20), AMEM011750 (A0A182VAQ4)
  L-proline + NAD(+) = (S)-1-pyrroline-5-carboxylate + NADH + 2 H(+) [RHEA:14105]
  L-proline + NADP(+) = (S)-1-pyrroline-5-carboxylate + NADPH + 2 H(+) [RHEA:14109]

Not placed at a step:
Other members. Genes: AMEM007475 (A0A182V1W3)

Pathway: L-proline biosynthesis (amino-acid biosynthesis) in Anopheles merus.
